Organism: Bugula neritina. Proteins placed by automatic annotation (unreviewed entries).

Member: protein xylosyltransferase (EC 2.4.2.26). Genes: EB796_009334 (A0A7J7K2A6)
  L-seryl-[protein] + UDP-alpha-D-xylose = 3-O-(beta-D-xylosyl)-L-seryl-[protein] + UDP + H(+) [RHEA:50192]

Pathway: heparan sulfate biosynthesis (glycan metabolism) in Bugula neritina.
